A KEGG organism pathway
Organism: Amygdalobacter nucleatus (Prokaryotes > Bacteria > Clostridia > Amygdalobacter)
Genes are placed on KEGG's reference pathway by orthology. The organism may not use every step.

[Reactions]
* UDP-N-acetyl-alpha-D-glucosamine => UDP-N-acetyl-3-(1-carboxyvinyl)-D-glucosamine. Phosphoenolpyruvate + UDP-N-acetyl-alpha-D-glucosamine <=> UDP-N-acetyl-3-(1-carboxyvinyl)-D-glucosamine + Orthophosphate (R00660, EC 2.5.1.7). Catalysed by UDP-N-acetylglucosamine 1-carboxyvinyltransferase: murA (PYS63_05300).
* UDP-N-acetyl-3-(1-carboxyvinyl)-D-glucosamine => UDP-N-acetylmuramate. UDP-N-acetylmuramate + NAD+ <=> UDP-N-acetyl-3-(1-carboxyvinyl)-D-glucosamine + NADH + H+ (R03191, EC 1.3.1.98). Catalysed by UDP-N-acetylmuramate dehydrogenase: murB (PYS63_02675).
* UDP-N-acetylmuramate => UDP-N-acetylmuramoyl-L-alanine. ATP + UDP-N-acetylmuramate + L-Alanine <=> ADP + Orthophosphate + UDP-N-acetylmuramoyl-L-alanine (R03193, EC 6.3.2.8). Catalysed by UDP-N-acetylmuramate--alanine ligase: murC (PYS63_03085).
* UDP-N-acetylmuramoyl-L-alanine => UDP-N-acetylmuramoyl-L-alanyl-D-glutamate. ATP + UDP-N-acetylmuramoyl-L-alanine + D-Glutamate <=> ADP + Orthophosphate + UDP-N-acetylmuramoyl-L-alanyl-D-glutamate (R02783, EC 6.3.2.9). Catalysed by UDP-N-acetylmuramoylalanine--D-glutamate ligase: murD (PYS63_02585).
* UDP-N-acetylmuramoyl-L-alanyl-gamma-D-glutamyl-L-lysine + D-Alanyl-D-alanine => UDPMurNAc(oyl-L-Ala-D-gamma-Glu-L-Lys-D-Ala-D-Ala). ATP + UDP-N-acetylmuramoyl-L-alanyl-gamma-D-glutamyl-L-lysine + D-Alanyl-D-alanine <=> ADP + Orthophosphate + UDPMurNAc(oyl-L-Ala-D-gamma-Glu-L-Lys-D-Ala-D-Ala) (R04573, EC 6.3.2.10). Catalysed by UDP-N-acetylmuramoyl-tripeptide--D-alanyl-D-alanine ligase: PYS63_06200.
* UDPMurNAc(oyl-L-Ala-D-gamma-Glu-L-Lys-D-Ala-D-Ala) + di-trans,poly-cis-Undecaprenyl phosphate => MurAc(oyl-L-Ala-D-gamma-Glu-L-Lys-D-Ala-D-Ala)-diphospho-undecaprenol. UDPMurNAc(oyl-L-Ala-D-gamma-Glu-L-Lys-D-Ala-D-Ala) + di-trans,poly-cis-Undecaprenyl phosphate <=> UMP + MurAc(oyl-L-Ala-D-gamma-Glu-L-Lys-D-Ala-D-Ala)-diphospho-undecaprenol (R05629, EC 2.7.8.13). Catalysed by phospho-N-acetylmuramoyl-pentapeptide-transferase: mraY (PYS63_06195).
* MurAc(oyl-L-Ala-D-gamma-Glu-L-Lys-D-Ala-D-Ala)-diphospho-undecaprenol => Undecaprenyl-diphospho-N-acetylmuramoyl-(N-acetylglucosamine)-L-alanyl-gamma-D-glutamyl-L-lysyl-D-alanyl-D-alanine. MurAc(oyl-L-Ala-D-gamma-Glu-L-Lys-D-Ala-D-Ala)-diphospho-undecaprenol + UDP-N-acetyl-alpha-D-glucosamine <=> Undecaprenyl-diphospho-N-acetylmuramoyl-(N-acetylglucosamine)-L-alanyl-gamma-D-glutamyl-L-lysyl-D-alanyl-D-alanine + UDP (R05662, EC 2.4.1.227). Catalysed by UDP-N-acetylglucosamine--N-acetylmuramyl-(pentapeptide) pyrophosphoryl-undecaprenol N-acetylglucosamine transferase: murG (PYS63_06185).
* Undecaprenyl-diphospho-N-acetylmuramoyl-(N-acetylglucosamine)-L-alanyl-gamma-D-glutamyl-L-lysyl-D-alanyl-D-alanine => Undecaprenyl-diphospho-N-acetylmuramoyl-(N-acetylglucosamine)-L-alanyl-D-isoglutaminyl-L-lysyl-D-alanyl-D-alanine. ATP + Undecaprenyl-diphospho-N-acetylmuramoyl-(N-acetylglucosamine)-L-alanyl-gamma-D-glutamyl-L-lysyl-D-alanyl-D-alanine + Ammonia <=> ADP + Orthophosphate + Undecaprenyl-diphospho-N-acetylmuramoyl-(N-acetylglucosamine)-L-alanyl-D-isoglutaminyl-L-lysyl-D-alanyl-D-alanine (R05030, EC 6.3.5.13). Catalysed by lipid II isoglutaminyl synthase (glutamine-hydrolysing): PYS63_06555; lipid II isoglutaminyl synthase (glutamine-hydrolysing): PYS63_06560.
* UDP-N-acetylmuramoyl-L-alanyl-D-glutamate => UDP-N-acetylmuramoyl-L-alanyl-gamma-D-glutamyl-meso-2,6-diaminopimelate. ATP + UDP-N-acetylmuramoyl-L-alanyl-D-glutamate + meso-2,6-Diaminoheptanedioate <=> ADP + Orthophosphate + UDP-N-acetylmuramoyl-L-alanyl-gamma-D-glutamyl-meso-2,6-diaminopimelate (R02788, EC 6.3.2.13). Catalysed by UDP-N-acetylmuramoyl-L-alanyl-D-glutamate--2,6-diaminopimelate ligase: PYS63_00360.
* UDP-N-acetylmuramoyl-L-alanyl-gamma-D-glutamyl-meso-2,6-diaminopimelate + D-Alanyl-D-alanine => UDP-N-acetylmuramoyl-L-alanyl-D-glutamyl-6-carboxy-L-lysyl-D-alanyl-D-alanine. ATP + UDP-N-acetylmuramoyl-L-alanyl-gamma-D-glutamyl-meso-2,6-diaminopimelate + D-Alanyl-D-alanine <=> ADP + Orthophosphate + UDP-N-acetylmuramoyl-L-alanyl-D-glutamyl-6-carboxy-L-lysyl-D-alanyl-D-alanine (R04617, EC 6.3.2.10). Catalysed by UDP-N-acetylmuramoyl-tripeptide--D-alanyl-D-alanine ligase: PYS63_06200.
* UDP-N-acetylmuramoyl-L-alanyl-D-glutamyl-6-carboxy-L-lysyl-D-alanyl-D-alanine + di-trans,poly-cis-Undecaprenyl phosphate => Undecaprenyl-diphospho-N-acetylmuramoyl-L-alanyl-D-glutamyl-meso-2,6-diaminopimeloyl-D-alanyl-D-alanine. UDP-N-acetylmuramoyl-L-alanyl-D-glutamyl-6-carboxy-L-lysyl-D-alanyl-D-alanine + di-trans,poly-cis-Undecaprenyl phosphate <=> UMP + Undecaprenyl-diphospho-N-acetylmuramoyl-L-alanyl-D-glutamyl-meso-2,6-diaminopimeloyl-D-alanyl-D-alanine (R05630, EC 2.7.8.13). Catalysed by phospho-N-acetylmuramoyl-pentapeptide-transferase: mraY.
* Undecaprenyl-diphospho-N-acetylmuramoyl-L-alanyl-D-glutamyl-meso-2,6-diaminopimeloyl-D-alanyl-D-alanine => Undecaprenyl-diphospho-N-acetylmuramoyl-(N-acetylglucosamine)-L-alanyl-D-glutamyl-meso-2,6-diaminopimeloyl-D-alanyl-D-alanine. Undecaprenyl-diphospho-N-acetylmuramoyl-L-alanyl-D-glutamyl-meso-2,6-diaminopimeloyl-D-alanyl-D-alanine + UDP-N-acetyl-alpha-D-glucosamine <=> Undecaprenyl-diphospho-N-acetylmuramoyl-(N-acetylglucosamine)-L-alanyl-D-glutamyl-meso-2,6-diaminopimeloyl-D-alanyl-D-alanine + UDP (R05032, EC 2.4.1.227). Catalysed by UDP-N-acetylglucosamine--N-acetylmuramyl-(pentapeptide) pyrophosphoryl-undecaprenol N-acetylglucosamine transferase: murG.
* UDP-N-acetyl-alpha-D-muramoyl-L-alanyl-L-glutamate => UDP-N-acetylmuramoyl-L-alanyl-D-glutamate. ATP + UDP-N-acetyl-alpha-D-muramoyl-L-alanyl-L-glutamate + H2O <=> AMP + Diphosphate + UDP-N-acetylmuramoyl-L-alanyl-D-glutamate (R12271, EC 5.1.1.23). Catalysed by UDP-N-acetyl-alpha-D-muramoyl-L-alanyl-L-glutamate epimerase: PYS63_02580.
* UDP-N-acetyl-3-(1-carboxyvinyl)-D-glucosamine => UDP-N-acetylmuramate. UDP-N-acetylmuramate + NADP+ <=> UDP-N-acetyl-3-(1-carboxyvinyl)-D-glucosamine + NADPH + H+ (R03192, EC 1.3.1.98). Catalysed by UDP-N-acetylmuramate dehydrogenase: murB.
* D-Alanine <=> D-Alanyl-D-alanine. ATP + 2 D-Alanine <=> ADP + Orthophosphate + D-Alanyl-D-alanine (R01150, EC 6.3.2.4). Catalysed by D-alanine-D-alanine ligase: PYS63_00035.
* trans,trans-Farnesyl diphosphate => di-trans,poly-cis-Undecaprenyl diphosphate. trans,trans-Farnesyl diphosphate + 8 Isopentenyl diphosphate <=> di-trans,poly-cis-Undecaprenyl diphosphate + 8 Diphosphate (R06447, EC 2.5.1.31). Catalysed by undecaprenyl diphosphate synthase: uppS (PYS63_03870).
* di-trans,poly-cis-Undecaprenyl diphosphate => di-trans,poly-cis-Undecaprenyl phosphate. di-trans,poly-cis-Undecaprenyl diphosphate + H2O <=> di-trans,poly-cis-Undecaprenyl phosphate + Orthophosphate (R05627, EC 3.6.1.27). Catalysed by undecaprenyl-diphosphatase: PYS63_04735.

[Other genes on the map]
* PYS63_02395: transglycosylase domain-containing protein [K05366; EC 2.4.99.28, 3.4.16.4]
* PYS63_06190: FtsW/RodA/SpoVE family cell cycle protein [K03588; EC 2.4.99.28]
* PYS63_05575: hypothetical protein [K07258; EC 3.4.16.4]

The pathway described above: Peptidoglycan biosynthesis - Amygdalobacter nucleatus
KEGG pathway anq00550
Class: Metabolism > Glycan biosynthesis and metabolism
